One subsystem of Gut microbiome atlas model msp_0470, a genome-scale metabolic model of unclassified Prevotellaceae (metagenomic species pangenome msp_0470): 12 reactions.
The model file names no subsystems; reactions are grouped by the subsystem or pathway that their identifiers have in BiGG, VMH, KEGG or MetaCyc, so a group may be only a fragment of its pathway.

1. 2-Dehydro-3-deoxy-D-octonate-8-phosphate, EC 2.5.1.55, 4.1.2.16
   H2O + Phosphoenolpyruvate + D-Arabinose5-phosphate => Phosphate + H+ + 3-Deoxy-D-manno-octulosonate8-phosphate  (cytosol)

2. 3-Deoxy-D-manno-octulosonate-8-phosphate 8-phosphohydrolase, EC 3.1.3.45
   H2O + 3-Deoxy-D-manno-octulosonate8-phosphate => Phosphate + H+ + KDO  (cytosol)

3. CTP:3-deoxy-D-manno-octulosonate cytidylyltransferase, EC 2.7.7.38
   CTP + KDO => PPi + CMP-KDO  (cytosol)

4. 3-deoxy-D-manno-octulosonic acid transferase, EC 2.-.-.-
   CMP-KDO + Lipid IV(A) <=> CMP + KDO-lipid IV(A)  (cytosol)

5. 3-deoxy-D-manno-octulosonic acid transferase, EC 2.-.-.-
   CMP-KDO + KDO-lipid IV(A) <=> CMP + kdo2-lipid iva  (cytosol)

6. Endotoxin Synthesis (lauroyl transferase), EC 2.3.1.-
   kdo2-lipid iva + Dodecanoyl-ACP => Lauroyl-KDO2-lipid IV(A) + ACP  (cytosol)

7. (R)-3-Hydroxytetradecanoly-[acyl-carrier-protein]:UDP-N-acetyl-, EC 2.3.1.129
   UDP-N-acetylglucosamine + HMA => UDP-3-O-(beta-hydroxymyristoyl)-N-acetylglucosamine + ACP  (cytosol)

8. UDP-3-O-acetylglucosamine deacetylase, EC 3.5.1.-
   H2O + UDP-3-O-(beta-hydroxymyristoyl)-N-acetylglucosamine => Acetate + UDP-3-O-(beta-hydroxymyristoyl)-D-glucosamine  (cytosol)

9. UDP-3-O-(3-hydroxymyristoyl)glucosamine acyltransferase, EC 2.3.1.-
   UDP-3-O-(beta-hydroxymyristoyl)-D-glucosamine + HMA => H+ + UDP-2,3-bis(3-hydroxytetradecanoyl)glucosamine + ACP  (cytosol)

10. UDP-2,3-bis(3-hydroxytetradecanoyl)glucosamine diphosphatase, EC 3.6.1.-
   H2O + UDP-2,3-bis(3-hydroxytetradecanoyl)glucosamine => UMP + Lipid X  (cytosol)

11. UDP-2,3-bis(3-hydroxytetradecanoyl)-beta-D-glucosamine:2,3-bis-(3-, EC 2.4.1.182
   UDP-2,3-bis(3-hydroxytetradecanoyl)glucosamine + Lipid X <=> UDP + Lipid A disaccharide  (cytosol)

12. ATP:2,3,2',3'-tetrakis(3-hydroxytetradecanoyl)-D-glucosaminyl-beta-, EC 2.7.1.130
   ATP + Lipid A disaccharide => ADP + Lipid IV(A)  (cytosol)

Subsystem: Lipopolysaccharide biosynthesis